IMP biosynthesis via salvage pathway in Gallibacterium genomosp. 3

Class: Purine metabolism. Proteins placed by automatic annotation (unreviewed entries).

Sub-pathway: IMP from hypoxanthine
Step 1 of 1: hypoxanthine phosphoribosyltransferase (EC 2.4.2.8). Genes: QV01_01055 (A0A1A7NUG5)
  GMP + diphosphate = guanine + 5-phospho-alpha-D-ribose 1-diphosphate [RHEA:25424]
  IMP + diphosphate = hypoxanthine + 5-phospho-alpha-D-ribose 1-diphosphate [RHEA:17973]
